Bacterial secretion system - Photobacterium profundum
KEGG pathway ppr03070
Organism: Photobacterium profundum (Prokaryotes > Bacteria > other Gammaproteobacteria > Photobacterium)
Derived from the reference map by orthology, which does not show that the pathway is active here.
Class: Environmental Information Processing > Membrane transport

[Genes]
  STY3364 (PBPRA0450): putative outer membrane protein TolC [K12340]
  VVA1499 (PBPRB0371): putative outer membrane protein TolC [K12340]
  SO4090 (PBPRB0513): conserved hypothetical protein [K12340]
  PBPRB1758: hypothetical ABC-transporter outer membrane component [K12340]
  SO0166 (PBPRA3481): putative type II secretory pathway, component EpsD [K02453]
  GSPC (PBPRA3482): putative general secretion pathway protein [K02452]
